# Flavobacterium columnare FC-CSF-96

Carbohydrate-active enzymes of this genome, by CAZy family (locus or protein name [GenBank protein]).
Taxonomy ID: 996
Lineage: cellular organisms; Bacteria; Pseudomonadati; FCB group; Bacteroidota/Chlorobiota group; Bacteroidota; Flavobacteriia; Flavobacteriales; Flavobacteriaceae; Flavobacterium
Glycoside Hydrolases (GH) in 13 proteins; GlycosylTransferases (GT) in 50 proteins; Polysaccharide Lyases (PL) in 3 proteins; Carbohydrate Esterases (CE) in 4 proteins; Carbohydrate-Binding Modules (CBM) in 7 proteins

GH3 (1): ACSLMQ_08140 [XZS91679.1]
GH5 (1): ACSLMQ_02140 [XZS93272.1]
GH13 (1): ACSLMQ_04665 [XZS93730.1]
GH19 (1): ACSLMQ_14190 [XZS92795.1]
GH23 (1): ACSLMQ_13645 [XZS94303.1]
GH23+CBM50+CBM50+CBM50+CBM50 (1): ACSLMQ_02600 [XZS93357.1]
GH25 (1): ACSLMQ_07030 [XZS94173.1]
GH73 (1): ACSLMQ_10645 [XZS92138.1]
GH73+CBM50 (1): ACSLMQ_14280 [XZS92813.1]
GH163 (1): ACSLMQ_04965 [XZS93786.1]
GH166 (1): ACSLMQ_05650 [XZS93920.1]
GH171 (1): ACSLMQ_00010 [XZS94310.1]
GH191 (1): ACSLMQ_09555 [XZS91940.1]
GT2 (23): ACSLMQ_05500 [XZS93890.1]; ACSLMQ_02155 [XZS93275.1]; ACSLMQ_06930 [XZS94154.1]; ACSLMQ_11140 [XZS92234.1]; ACSLMQ_13685 [XZS92701.1]; ACSLMQ_09425 [XZS91915.1]; ACSLMQ_04955 [XZS93784.1]; ACSLMQ_06810 [XZS94131.1]; ACSLMQ_12470 [XZS92470.1]; ACSLMQ_01935 [XZS93238.1]; ACSLMQ_08205 [XZS91692.1]; ACSLMQ_09525 [XZS91934.1]; ACSLMQ_06895 [XZS94147.1]; ACSLMQ_03960 [XZS93608.1]; ACSLMQ_09410 [XZS91912.1]; ACSLMQ_06970 [XZS94162.1]; ACSLMQ_00935 [XZS93048.1]; ACSLMQ_06975 [XZS94163.1]; ACSLMQ_11135 [XZS92233.1]; ACSLMQ_12460 [XZS92468.1]; ACSLMQ_14475 [XZS92850.1]; ACSLMQ_12795 [XZS92534.1]; ACSLMQ_09430 [XZS91916.1]
GT4 (9): ACSLMQ_06815 [XZS94132.1]; ACSLMQ_12455 [XZS92467.1]; ACSLMQ_08145 (BshA) [XZS91680.1]; ACSLMQ_07005 [XZS94169.1]; ACSLMQ_06995 [XZS94167.1]; ACSLMQ_05640 (PelF) [XZS93918.1]; ACSLMQ_06965 (fragment) [XZS94161.1]; ACSLMQ_06920 [XZS94152.1]; ACSLMQ_06985 (fragment) [XZS94165.1]
GT5 (1): ACSLMQ_00980 (fragment) [XZS94318.1]
GT9 (1): ACSLMQ_01895 [XZS93232.1]
GT19 (1): ACSLMQ_04740 (LpxB) [XZS93744.1]
GT28 (1): ACSLMQ_05140 (MurG) [XZS93820.1]
GT30 (1): ACSLMQ_00270 [XZS92924.1]
GT51 (4): ACSLMQ_05835 (PbpC) [XZS93945.1]; ACSLMQ_01015 [XZS93063.1]; ACSLMQ_02185 [XZS93281.1]; ACSLMQ_02755 (MtgA) [XZS93387.1]
GT119 (2): ACSLMQ_04800 (RodA) [XZS93755.1]; ACSLMQ_05135 [XZS93819.1]
GTnc (7): ACSLMQ_02135 [XZS93271.1]; ACSLMQ_06925 [XZS94153.1]; ACSLMQ_08575 [XZS91759.1]; ACSLMQ_12055 [XZS92391.1]; ACSLMQ_13000 [XZS92574.1]; ACSLMQ_06910 [XZS94150.1]; ACSLMQ_09415 [XZS91913.1]
PL8 (1): ACSLMQ_01960 [XZS93243.1]
PL9 (1): ACSLMQ_05680 [XZS93925.1]
PLnc (1): ACSLMQ_13375 (fragment) [XZS92644.1]
CE4 (2): ACSLMQ_05470 [XZS93884.1]; ACSLMQ_00320 [XZS92932.1]
CE11 (1): ACSLMQ_12245 [XZS92427.1]
CE14 (1): ACSLMQ_11245 (Bshb1) [XZS92251.1]
CBM32 (2): ACSLMQ_01885 [XZS93230.1]; ACSLMQ_05965 [XZS93969.1]
CBM50+CBM50+CBM50 (1): ACSLMQ_13920 [XZS92746.1]
CBM50+CBM50+CBM50+CBM50 (2): ACSLMQ_09370 [XZS91904.1]; ACSLMQ_09365 [XZS91903.1]